Pathway: Carbon fixation pathways in prokaryotes - Chryseobacterium salivictor
KEGG pathway csal00720
Organism: Chryseobacterium salivictor (Prokaryotes > Bacteria > Bacteroidota > Chryseobacterium)
The steps and any description are KEGG's general ones. This genome's genes are matched to them by orthology.
Only part of this genome's gene assignments is listed here.
Class: Metabolism > Energy metabolism

Reductive citrate cycle (Arnon-Buchanan cycle) (module M00173, partly present):
(1) Acetyl-CoA => Pyruvate. Reaction R01196 or R10866.
(2) Pyruvate => Phosphoenolpyruvate. ATP + Pyruvate + H2O <=> AMP + Phosphoenolpyruvate + Orthophosphate (R00199, EC 2.7.9.2). Catalysed by pyruvate, water dikinase: ppsA (NBC122_01411).
(3) Phosphoenolpyruvate => Oxaloacetate. Orthophosphate + Oxaloacetate <=> H2O + Phosphoenolpyruvate + CO2 (R00345, EC 4.1.1.31). Catalysed by phosphoenolpyruvate carboxylase: ppc (NBC122_01907).
(4) Oxaloacetate => (S)-Malate. (S)-Malate + NAD+ <=> Oxaloacetate + NADH + H+ (R00342, EC 1.1.1.37). Catalysed by malate dehydrogenase: mdh (NBC122_01417).
(5) (S)-Malate <=> Fumarate. (S)-Malate <=> Fumarate + H2O (R01082, EC 4.2.1.2). Catalysed by fumarate hydratase, class I: fumA (NBC122_01031); fumarate hydratase, class II: fumC (NBC122_01033).
(6) Fumarate <=> Succinate. Quinone + Succinate <=> Hydroquinone + Fumarate (R02164, EC 1.3.5.1). Catalysed by succinate dehydrogenase flavoprotein subunit: frdA (NBC122_01243); succinate dehydrogenase iron-sulfur subunit: frdB (NBC122_01244).
(7) Succinate => Succinyl-CoA. ATP + Succinate + CoA <=> ADP + Orthophosphate + Succinyl-CoA (R00405, EC 6.2.1.5). Catalysed by succinyl-CoA synthetase alpha subunit: sucD (NBC122_00469); succinyl-CoA synthetase beta subunit: sucC (NBC122_01188).
(8) Succinyl-CoA => 2-Oxoglutarate. Reaction R01197.
(9) 2-Oxoglutarate => Isocitrate. Isocitrate + NADP+ <=> 2-Oxoglutarate + CO2 + NADPH + H+ (R00267, EC 1.1.1.42). Catalysed by isocitrate dehydrogenase: icd (NBC122_02246).
(10) Isocitrate => cis-Aconitate. Isocitrate <=> cis-Aconitate + H2O (R01900, EC 4.2.1.3). Catalysed by aconitate hydratase: acn (NBC122_00719), citB (NBC122_02297).
(11) cis-Aconitate => Citrate. Citrate <=> cis-Aconitate + H2O (R01325, EC 4.2.1.3). Catalysed by aconitate hydratase: acn, citB.
(12) Citrate => (3S)-Citryl-CoA. Reaction R01322.
(13) (3S)-Citryl-CoA => Oxaloacetate + Acetyl-CoA. Reaction R00354.

Further reactions:
* Acetyl-CoA => Malonyl-CoA. ATP + Acetyl-CoA + HCO3- <=> ADP + Orthophosphate + Malonyl-CoA (R00742, EC 6.4.1.2). Catalysed by acetyl-CoA carboxylase, biotin carboxylase subunit: accC (NBC122_01347); acetyl-CoA carboxylase carboxyl transferase subunit alpha: accA (NBC122_01361); acetyl-CoA carboxylase carboxyl transferase subunit beta: accD (NBC122_01013); acetyl-CoA carboxylase biotin carboxyl carrier protein: accB (NBC122_01346).
* (S)-Methylmalonyl-CoA => (R)-Methylmalonyl-CoA. (R)-Methylmalonyl-CoA <=> (S)-Methylmalonyl-CoA (R02765, EC 5.1.99.1). Catalysed by methylmalonyl-CoA/ethylmalonyl-CoA epimerase: NBC122_00095.
* (R)-Methylmalonyl-CoA <=> Succinyl-CoA (R00833, EC 5.4.99.2). Catalysed by methylmalonyl-CoA mutase: mutB (NBC122_01028), scpA (NBC122_02230).
* Acetoacetyl-CoA => Acetyl-CoA. 2 Acetyl-CoA <=> CoA + Acetoacetyl-CoA (R00238, EC 2.3.1.9). Catalysed by acetyl-CoA C-acetyltransferase: phaA (NBC122_02241).
* 10-Formyltetrahydrofolate => 5,10-Methenyltetrahydrofolate. 5,10-Methenyltetrahydrofolate + H2O <=> 10-Formyltetrahydrofolate + H+ (R01655, EC 3.5.4.9). Catalysed by methylenetetrahydrofolate dehydrogenase (NADP+) / methenyltetrahydrofolate cyclohydrolase: folD (NBC122_00758).
* 5,10-Methenyltetrahydrofolate => 5,10-Methylenetetrahydrofolate. 5,10-Methylenetetrahydrofolate + NADP+ <=> 5,10-Methenyltetrahydrofolate + NADPH (R01220, EC 1.5.1.5). Catalysed by methylenetetrahydrofolate dehydrogenase (NADP+) / methenyltetrahydrofolate cyclohydrolase: folD.
* 5,10-Methylenetetrahydrofolate => 5-Methyltetrahydrofolate. 5-Methyltetrahydrofolate + NAD+ <=> 5,10-Methylenetetrahydrofolate + NADH + H+ (R07168, EC 1.5.1.54). Catalysed by methylenetetrahydrofolate reductase (NADH): metF (NBC122_00485).
* Acetate => Acetyl-CoA. ATP + Acetate + CoA <=> AMP + Diphosphate + Acetyl-CoA (R00235, EC 6.2.1.1). Catalysed by acetyl-CoA synthetase: acsA (NBC122_00022).
